Fatty acid elongation in Photobacterium phosphoreum
Subsystem of Photobacterium_phosphoreum_A38_bc82_testmultiplegenomes (TheMEMOLab/SalmonMicrobialGenomeAtlas_SMGA), a genome-scale metabolic model of Photobacterium phosphoreum. It holds 14 reactions and 8 genes.
The model file names no subsystems; reactions are grouped by the subsystem or pathway that their identifiers have in BiGG, VMH, KEGG or MetaCyc, so a group may be only a fragment of its pathway.

- Acetyl-CoA + Butanoyl-CoA <-> CoA + 3-Oxohexanoyl-CoA in the cytosol. butanoyl CoA acetyl CoA C butanoyltransferase (EC 2.3.1.16, 2.3.1.9), encoded by (Photobacterium_phosphoreum_A38_bc82__testmultiplegenomes.RAST.CDS.2450 or Photobacterium_phosphoreum_A38_bc82__testmultiplegenomes.RAST.CDS.3723 or Photobacterium_phosphoreum_A38_bc82__testmultiplegenomes.RAST.CDS.1503) or Photobacterium_phosphoreum_A38_bc82__testmultiplegenomes.RAST.CDS.3723.
- NAD+ + (S)-3-Hydroxyhexanoyl-CoA <-> H+ + NADH + 3-Oxohexanoyl-CoA in the cytosol. S hydroxyhexanoyl CoA NAD plus oxidoreductase (EC 1.1.1.211, 1.1.1.35), encoded by Photobacterium_phosphoreum_A38_bc82__testmultiplegenomes.RAST.CDS.1502 or Photobacterium_phosphoreum_A38_bc82__testmultiplegenomes.RAST.CDS.2451 or Photobacterium_phosphoreum_A38_bc82__testmultiplegenomes.RAST.CDS.1501 or Photobacterium_phosphoreum_A38_bc82__testmultiplegenomes.RAST.CDS.1500.
- H2O + Palmitoyl-CoA (n-C16:0CoA) -> H+ + CoA + Hexadecanoate (n-C16:0) in the cytosol. Palmitoyl CoA hydrolase (EC 3.1.2.2, 3.1.2.22), encoded by Photobacterium_phosphoreum_A38_bc82__testmultiplegenomes.RAST.CDS.1483.
- Acetyl-CoA + Octanoyl-CoA (n-C8:0CoA) <-> CoA + 3-Oxodecanoyl-CoA in the cytosol. Octanoyl CoA acetyl CoA C acyltransferase (EC 2.3.1.16), encoded by (Photobacterium_phosphoreum_A38_bc82__testmultiplegenomes.RAST.CDS.2450 or Photobacterium_phosphoreum_A38_bc82__testmultiplegenomes.RAST.CDS.3723 or Photobacterium_phosphoreum_A38_bc82__testmultiplegenomes.RAST.CDS.1503) or (Photobacterium_phosphoreum_A38_bc82__testmultiplegenomes.RAST.CDS.1503 or Photobacterium_phosphoreum_A38_bc82__testmultiplegenomes.RAST.CDS.2450 or Photobacterium_phosphoreum_A38_bc82__testmultiplegenomes.RAST.CDS.3723).
- Acetyl-CoA + Tetradecanoyl-CoA (n-C14:0CoA) <-> CoA + 3-Oxohexadecanoyl-CoA in the cytosol. myristoyl CoA acetylCoA C myristoyltransferase (EC 2.3.1.155, 2.3.1.16), encoded by Photobacterium_phosphoreum_A38_bc82__testmultiplegenomes.RAST.CDS.2450 or Photobacterium_phosphoreum_A38_bc82__testmultiplegenomes.RAST.CDS.3723 or Photobacterium_phosphoreum_A38_bc82__testmultiplegenomes.RAST.CDS.1503.
- (S)-3-Hydroxydodecanoyl-CoA <-> H2O + Trans-Dodec-2-enoyl-CoA in the cytosol. S 3 Hydroxydodecanoyl CoA hydro lyase (EC 4.2.1.17, 4.2.1.74), encoded by Photobacterium_phosphoreum_A38_bc82__testmultiplegenomes.RAST.CDS.1500 or Photobacterium_phosphoreum_A38_bc82__testmultiplegenomes.RAST.CDS.1502 or Photobacterium_phosphoreum_A38_bc82__testmultiplegenomes.RAST.CDS.2451 or Photobacterium_phosphoreum_A38_bc82__testmultiplegenomes.RAST.CDS.1501.
- (S)-3-Hydroxyhexadecanoyl-CoA <-> H2O + Trans-Hexadec-2-enoyl-CoA in the cytosol. S 3 Hydroxyhexadecanoyl CoA hydro lyase (EC 4.2.1.17, 4.2.1.74), encoded by Photobacterium_phosphoreum_A38_bc82__testmultiplegenomes.RAST.CDS.1502 or Photobacterium_phosphoreum_A38_bc82__testmultiplegenomes.RAST.CDS.2451 or Photobacterium_phosphoreum_A38_bc82__testmultiplegenomes.RAST.CDS.1501 or Photobacterium_phosphoreum_A38_bc82__testmultiplegenomes.RAST.CDS.1500.
- (S)-3-Hydroxytetradecanoyl-CoA <-> H2O + Trans-Tetradec-2-enoyl-CoA in the cytosol. S 3 Hydroxytetradecanoyl CoA hydro lyase (EC 4.2.1.17, 4.2.1.74), encoded by Photobacterium_phosphoreum_A38_bc82__testmultiplegenomes.RAST.CDS.1501 or Photobacterium_phosphoreum_A38_bc82__testmultiplegenomes.RAST.CDS.1502 or Photobacterium_phosphoreum_A38_bc82__testmultiplegenomes.RAST.CDS.2451 or Photobacterium_phosphoreum_A38_bc82__testmultiplegenomes.RAST.CDS.1500.
- Acetyl-CoA + Decanoyl-CoA (n-C10:0CoA) <-> CoA + 3-Oxododecanoyl-CoA in the cytosol. Decanoyl CoA acetyl CoA C acyltransferase (EC 2.3.1.16), encoded by (Photobacterium_phosphoreum_A38_bc82__testmultiplegenomes.RAST.CDS.2450 or Photobacterium_phosphoreum_A38_bc82__testmultiplegenomes.RAST.CDS.3723 or Photobacterium_phosphoreum_A38_bc82__testmultiplegenomes.RAST.CDS.1503) or (Photobacterium_phosphoreum_A38_bc82__testmultiplegenomes.RAST.CDS.1503 or Photobacterium_phosphoreum_A38_bc82__testmultiplegenomes.RAST.CDS.3723 or Photobacterium_phosphoreum_A38_bc82__testmultiplegenomes.RAST.CDS.2450).
- (S)-3-Hydroxydecanoyl-CoA <-> H2O + Trans-Dec-2-enoyl-CoA in the cytosol. S Hydroxydecanoyl CoA hydro lyase (EC 4.2.1.17, 4.2.1.74), encoded by Photobacterium_phosphoreum_A38_bc82__testmultiplegenomes.RAST.CDS.1501 or Photobacterium_phosphoreum_A38_bc82__testmultiplegenomes.RAST.CDS.2451 or Photobacterium_phosphoreum_A38_bc82__testmultiplegenomes.RAST.CDS.1502 or Photobacterium_phosphoreum_A38_bc82__testmultiplegenomes.RAST.CDS.1500.
- (S)-3-Hydroxyoctanoyl-CoA <-> H2O + Trans-Oct-2-enoyl-CoA in the cytosol. S Hydroxyoctanoyl CoA hydro lyase (EC 4.2.1.17, 4.2.1.74), encoded by Photobacterium_phosphoreum_A38_bc82__testmultiplegenomes.RAST.CDS.1500 or Photobacterium_phosphoreum_A38_bc82__testmultiplegenomes.RAST.CDS.1501 or Photobacterium_phosphoreum_A38_bc82__testmultiplegenomes.RAST.CDS.2451 or Photobacterium_phosphoreum_A38_bc82__testmultiplegenomes.RAST.CDS.1502.
- Acetyl-CoA + Hexanoyl-CoA (n-C6:0CoA) <-> CoA + 3-Oxooctanoyl-CoA in the cytosol. Hexanoyl CoA acetyl CoA C acyltransferase (EC 2.3.1.16), encoded by Photobacterium_phosphoreum_A38_bc82__testmultiplegenomes.RAST.CDS.2450 or Photobacterium_phosphoreum_A38_bc82__testmultiplegenomes.RAST.CDS.3723 or Photobacterium_phosphoreum_A38_bc82__testmultiplegenomes.RAST.CDS.1503.
- (S)-3-Hydroxyhexanoyl-CoA <-> H2O + Trans-Hex-2-enoyl-CoA in the cytosol. S Hydroxyhexanoyl CoA hydro lyase (EC 4.2.1.-, 4.2.1.17, 4.2.1.74), encoded by Photobacterium_phosphoreum_A38_bc82__testmultiplegenomes.RAST.CDS.1502 or Photobacterium_phosphoreum_A38_bc82__testmultiplegenomes.RAST.CDS.2451 or Photobacterium_phosphoreum_A38_bc82__testmultiplegenomes.RAST.CDS.1501 or Photobacterium_phosphoreum_A38_bc82__testmultiplegenomes.RAST.CDS.1500.
- Acetyl-CoA + Dodecanoyl-CoA (n-C12:0CoA) <-> CoA + 3-Oxotetradecanoyl-CoA in the cytosol. Lauroyl CoA acetyl CoA C acyltransferase (EC 2.3.1.16), encoded by (Photobacterium_phosphoreum_A38_bc82__testmultiplegenomes.RAST.CDS.1503 or Photobacterium_phosphoreum_A38_bc82__testmultiplegenomes.RAST.CDS.3723 or Photobacterium_phosphoreum_A38_bc82__testmultiplegenomes.RAST.CDS.2450) or (Photobacterium_phosphoreum_A38_bc82__testmultiplegenomes.RAST.CDS.3723 or Photobacterium_phosphoreum_A38_bc82__testmultiplegenomes.RAST.CDS.2450 or Photobacterium_phosphoreum_A38_bc82__testmultiplegenomes.RAST.CDS.1503).